# RNA processing > mRNA sequestration > mRNA-binding regulatory factor (RBP45/47)

Organism: Cucumis sativus L.
Source: MapMan bin assignment (PLAZA 5.0)

Genes assigned to this bin (5):
CsaV3_1G010850, CsaV3_2G014110, CsaV3_2G028130, CsaV3_4G034120, CsaV3_5G004230

Identifier: 16.8.4
Parent bin: RNA processing > mRNA sequestration
